Xenobiotics metabolism in Delftia acidovorans CCUG 15835
Subsystem of AGORA2 Delftia acidovorans CCUG 15835, a genome-scale metabolic model of Delftia acidovorans CCUG 15835, version 2.01. It holds 62 reactions and 74 genes.

1. anhydrotetracycline,NADPH:oxygen oxidoreductase (6-hydroxylating)
   Anhydrotetracycline + proton + Nicotinamide adenine dinucleotide phosphate - reduced + O2 → 12-Dehydrotetracycline + Water + Nicotinamide adenine dinucleotide phosphate  (cytosol)
   Genes: WP_016454669.1

2. alcophosphamide:NAD+ oxidoreductase
   Aldophosphamide + proton + Nicotinamide adenine dinucleotide - reduced ⇌ Alcophosphamide + Nicotinamide adenine dinucleotide  (cytosol)
   Genes: WP_017404918.1 or HMPREF9702_RS23960 or HMPREF9702_RS28930 or WP_016450258.1 or HMPREF9702_RS04545 or HMPREF9702_RS09295 or HMPREF9702_RS29920

3. Bromochloromethane halidohydrolase
   Bromochloromethane + Water ⇌ Hydrobromic Acid + Hydrochloric Acid + formaldehyde + proton  (cytosol)
   Genes: WP_016451547.1

4. Dichloromethane chloride-lyase (chloride-hydrolysing)
   Dichloromethane + Water ⇌ 2 Hydrochloric Acid + formaldehyde  (cytosol)
   Genes: HMPREF9702_RS12770 or WP_016454397.1 or HMPREF9702_RS18320 or HMPREF9702_RS18245

5. formaldehyde:NAD+ oxidoreductase (mycothiol-formylating)
   formaldehyde + Mycothiol + Nicotinamide adenine dinucleotide ⇌ proton + Nicotinamide adenine dinucleotide - reduced + S-Formylmycothiol  (cytosol)
   Genes: HMPREF9702_RS02735 or WP_016447765.1

6. benzene-1,4-dicarboxylate, NADH:oxygen oxidoreductase
   1,4-Benzenedicarboxylic acid + proton + Nicotinamide adenine dinucleotide - reduced + O2 → (3S,4R)-3,4-Dihydroxycyclohexa-1,5-diene-1,4-dicarboxylate + Nicotinamide adenine dinucleotide  (cytosol)
   Genes: WP_016451982.1

7. N(alpha)-Benzyloxycarbonyl-L-leucine urethanehydrolase
   N(alpha)-Benzyloxycarbonyl-L-leucine + Water + proton ⇌ Hydroxymethylbenzene|Phenylcarbinol|Phenylmethanol|Benzenemethanol|alpha-Hydroxytoluene|Benzyl alcohol + Carbon dioxide + L-leucine  (cytosol)
   Genes: WP_034348612.1 or WP_016451031.1 or HMPREF9702_RS24095

8. (7R)-7-(4-carboxybutanamido)cephalosporanate amidohydrolase
   7-Glutarylaminocephalosporanate + Water ⇌ 7-Aminocephalosporanic acid + Glutarate + proton  (cytosol)
   Genes: WP_016454853.1

9. 2-carboxybenzaldehyde dehydrogenase
   Water + Nicotinamide adenine dinucleotide + o-Formylbenzoic acid ⇌ 2 proton + Nicotinamide adenine dinucleotide - reduced + Phthalate  (cytosol)
   Genes: WP_016447765.1 or HMPREF9702_RS02735

10. 2-Hydroxy-6-oxo-6-(2-carboxyphenyl)-hexa-2,4-dienoate hydrolase
   2-Hydroxy-6-oxo-6-(2-carboxyphenyl)-hexa-2,4-dienoate + Water ⇌ proton + 2-Oxopent-4-enoate + Phthalate  (cytosol)
   Genes: WP_016452700.1

11. 2-Hydroxy-6-oxo-(2-aminophenyl)-hexa-2,4-dienoate benzoylhydrolase
   2-Hydroxy-6-oxo-(2-aminophenyl)-hexa-2,4-dienoate + Water ⇌ anthranilate + proton + 2-Oxopent-4-enoate  (cytosol)
   Genes: WP_016452700.1

12. 2-Hydroxy-6-oxo-octa-2,4-dienoate acylhydrolase
   2-Hydroxy-6-oxo-octa-2,4-dienoate + Water ⇌ proton + 2-Oxopent-4-enoate + Propionate  (cytosol)
   Genes: WP_016452700.1

13. Cycloeucalenol lyase (cyclopropane-decyclizing)
   Cycloeucalenol ⇌ Obtusifoliol  (cytosol)
   Genes: HMPREF9702_RS26675 or HMPREF9702_RS28430

14. Cyclohexylamine:oxygen oxidoreductase (deaminating)
   Cyclohexylamine + Water + O2 → Cyclohexanone + Hydrogen peroxide + Ammonium  (cytosol)
   Genes: HMPREF9702_RS27190 or WP_016452611.1

15. cyclohexane-1,2-dione acylhydrolase (decyclizing)
   6-Oxohexanoate + proton ⇌ Cyclohexan-1,2-dione + Water  (cytosol)
   Genes: WP_016454728.1 or WP_034347858.1 or HMPREF9702_RS23135

16. Acetyl-CoA:chloramphenicol O3-acetyltransferase
   Acetyl-CoA + Chloramphenicol ⇌ Chloramphenicol 3-acetate + Coenzyme A  (cytosol)
   Genes: HMPREF9702_RS16550 or WP_026062280.1

17. cyclic-imide amidohydrolase (decyclicizing)
   Water + 2,5-Pyrroledione ⇌ proton + Maleamate  (cytosol)
   Genes: HMPREF9702_RS29945 or WP_016453018.1

18. cis-2-Chloro-4-carboxymethylenebut-2-en-1,4-olide cis-trans-isomerase
   cis-2-Chlorodienelactone ⇌ trans-2-Chlorodienelactone  (cytosol)
   Genes: HMPREF9702_RS07955 or HMPREF9702_RS08145 or WP_016445924.1 or WP_016453470.1

19. 4-chlorophenol,NADPH:oxygen oxidoreductase (6-hydroxylating)
   proton + Nicotinamide adenine dinucleotide phosphate - reduced + O2 + Parachlorophenol → 4-Chlorocatechol + Water + Nicotinamide adenine dinucleotide phosphate  (cytosol)
   Genes: WP_016452455.1

20. cis-3-Chloro-2-propene-1-ol:NAD+ oxidoreductase
   cis-3-Chloro-2-propene-1-ol + Nicotinamide adenine dinucleotide ⇌ cis-3-Chloroallyl aldehyde + proton + Nicotinamide adenine dinucleotide - reduced  (cytosol)
   Genes: HMPREF9702_RS09295 or HMPREF9702_RS29920 or HMPREF9702_RS23960 or WP_017404918.1 or HMPREF9702_RS04545 or WP_016450258.1 or HMPREF9702_RS28930

21. Cephalosporin-C acetylhdrolase
   Cephalosporin C + Water ⇌ Acetate + Deacetylcephalosporin C + proton  (cytosol)
   Genes: WP_016448529.1 or WP_016451120.1 or WP_016449084.1

22. Malonyl-CoA:3,4-dichloroaniline N-malonyltransferase
   3,4-Dichloroaniline + Malonyl-CoA ⇌ N-(3,4-Dichlorophenyl)-malonamate + Coenzyme A  (cytosol)
   Genes: WP_016451544.1 or HMPREF9702_RS13220

23. 2,4-dichlorophenol,NADPH:oxygen oxidoreductase(6-hydroxylating)
   2,4-Dichlorophenol + proton + Nicotinamide adenine dinucleotide phosphate - reduced + O2 → 3,5-Dichlorocatechol + Water + Nicotinamide adenine dinucleotide phosphate  (cytosol)
   Genes: WP_016452455.1

24. 2,3-dihydroxybenzenesulfonate 2,3-dioxygenase
   2,3-Dihydroxybenzenesulfonate + Water + O2 → 2-Hydroxymuconate + 3 proton + Sulfite  (cytosol)
   Genes: HMPREF9702_RS27400

25. 5,6-dihydro-5-fluorouracil amidohydrolase
   5,6-Dihydro-5-fluorouracil + Water ⇌ alpha-Fluoro-beta-ureidopropionic acid + proton  (cytosol)
   Genes: HMPREF9702_RS11030 or HMPREF9702_RS06540 or HMPREF9702_RS12425

26. Diisopropyl-fluorophosphate fluorohydrolase
   Water + Isoflurophate ⇌ Diisopropyl phosphate + 2 proton + Hydrogen fluoride  (cytosol)
   Genes: WP_016452161.1

27. N,N-dimethylaniline,NADPH:oxygen oxidoreductase(N-oxide-forming)
   Dimethylaminobenzene + proton + Nicotinamide adenine dinucleotide phosphate - reduced + O2 → Water + Nicotinamide adenine dinucleotide phosphate + N,N-Dimethylaniline N-oxide  (cytosol)
   Genes: WP_016451799.1 or WP_016451800.1

28. 5-deoxy-5-fluorocytidine aminohydrolase
   5-Deoxy-5-fluorocytidine + Water + proton ⇌ 5-Deoxy-5-fluorouridine + Ammonium  (cytosol)
   Genes: HMPREF9702_RS14865

29. 9,10-Epoxyoctadecatrienoate hydrolase
   (10E,12Z,15Z)-(9S)-9-Hydroperoxyoctadeca-10,12,15-trienoic acid ⇌ 9,10-Epoxyoctadecatrienoic acid + Water  (cytosol)
   Genes: WP_016445788.1

30. N-Formimino-L-aspartate iminohydrolase
   Water + N-Formimino-L-aspartate ⇌ N-Formyl-L-aspartate + Ammonium  (cytosol)
   Genes: HMPREF9702_RS27375

31. ATP:5-fluorodeoxyuridine 5-phosphotransferase
   5-Fluorodeoxyuridine + ATP ⇌ 5-Fluorodeoxyuridine monophosphate + ADP  (cytosol)
   Genes: WP_016452945.1

32. 5-fluorouridine monophosphate:diphosphate phospho-alpha-D-ribosyl-transferase
   5-Fluorouracil + proton + 5-Phospho-alpha-D-ribose 1-diphosphate ⇌ 5-Fluorouridine monophosphate + Diphosphate  (cytosol)
   Genes: WP_016449259.1 or HMPREF9702_RS05145

33. ATP:guanidinoethyyl-methyl-phosphate phosphotransferase
   ATP + Guanidinoethyl methyl phosphate ⇌ ADP + proton + N-Phosphoguanidinoethyl methyl phosphate  (cytosol)
   Genes: HMPREF9702_RS04365

34. 4-Hydroxybenzoylformate carboxy-lyase
   4-Hydroxybenzoylformate + proton ⇌ 4-Hydroxybenzaldehyde (iJN746) + Carbon dioxide  (cytosol)
   Genes: HMPREF9702_RS27355 or HMPREF9702_RS10920

35. Trichloroethanol:NAD+ Oxidoreductase, EC 1.1.1.1
   Chloral Hydrate + proton + Nicotinamide adenine dinucleotide - reduced → Trichloroethanol + Water + Nicotinamide adenine dinucleotide  (cytosol)
   Genes: WP_016450258.1 or HMPREF9702_RS28930 or HMPREF9702_RS04545 or HMPREF9702_RS23960 or WP_017404918.1 or HMPREF9702_RS29920 or HMPREF9702_RS09295

36. 4-Hydroxymethylsalicylaldehyde: NAD+ Oxidoreductase
   2-Hydroxy-4-hydroxymethyl-benzaldehyde + Water + Nicotinamide adenine dinucleotide ⇌ 4-Hydroxymethylsalicylate + 2 proton + Nicotinamide adenine dinucleotide - reduced  (cytosol)
   Genes: WP_016447765.1 or HMPREF9702_RS02735

37. 1-Hydroxy-2-naphthaldehyde: NAD+ Oxidoreductase
   1-Hydroxy-2-naphthaldehyde + Water + Nicotinamide adenine dinucleotide ⇌ 1-Hydroxy-2-naphthoate + 2 proton + Nicotinamide adenine dinucleotide - reduced  (cytosol)
   Genes: HMPREF9702_RS02735 or WP_016447765.1

38. 2-hydroxy-6-oxocyclohexane-1-carbonyl-CoA hydrolase (decyclizing)
   6-Oxo-2-hydroxycyclohexane-1-carboxyl-CoA + Water ⇌ 3-Hydroxypimelyl-CoA + proton  (cytosol)
   Genes: HMPREF9702_RS11785 or WP_013803440.1

39. 6-oxocyclohex-1-ene-1-carbonyl-CoA hydrolase (decyclizing)
   6-Ketoxycyclohex-1-ene-1-carboxyl-CoA + 2 Water ⇌ 3-Hydroxypimelyl-CoA + proton  (cytosol)
   Genes: WP_016452700.1

40. 4-hydroxy-5-phenyltetrahydro-1,3-oxazin-2-one:NAD+ oxidoreductase
   4-Hydroxy-5-phenyltetrahydro-1,3-oxazin-2-one + Nicotinamide adenine dinucleotide ⇌ 5-Phenyl-1,3-oxazinane-2,4-dione + proton + Nicotinamide adenine dinucleotide - reduced  (cytosol)
   Genes: WP_016450258.1 or HMPREF9702_RS28930 or HMPREF9702_RS04545 or WP_017404918.1 or HMPREF9702_RS23960 or HMPREF9702_RS09295 or HMPREF9702_RS29920

41. 3-Isopropylbut-3-enoyl-CoA thioesterase
   3-Isopropylbut-3-enoyl-CoA + Water ⇌ 3-Isopropylbut-3-enoic acid + Coenzyme A + 2 proton  (cytosol)
   Genes: WP_013803440.1 or HMPREF9702_RS11785

42. 4-Isopropenyl-2-oxy-cyclohexanecarboxyl-CoA Hydrolase
   4-Isopropenyl-2-ketocyclohexane-1-carboxyl-CoA + Water ⇌ 3-Isopropenylpimelyl-CoA + proton  (cytosol)
   Genes: WP_016452700.1

43. 2-Ketocyclohexane-1-carboxyl-CoA Hydrolase
   2-Oxocyclohexane-1-carbonyl-CoA + Water ⇌ 2 proton + Pimeloyl-CoA  (cytosol)
   Genes: HMPREF9702_RS11785 or WP_013803440.1

44. ATP:5-methyldeoxycytidine-5-phosphate phosphotransferase
   ATP + Deoxy-5-methylcytidylate ⇌ 5-Methyldeoxycytidine diphosphate + ADP  (cytosol)
   Genes: WP_016447488.1

45. 1-methyl-4-phenyl-1,2,3,6-tetrahydropyridine,NADPH:oxygen oxidoreductase (N-oxide-forming)
   proton + 1-Methyl-4-phenyl-1,2,3,6-tetrahydropyridine, MPTP + Nicotinamide adenine dinucleotide phosphate - reduced + O2 → 1-Methyl-4-phenyl-1,2,3,6-tetrahydropyridine N-oxide + Water + Nicotinamide adenine dinucleotide phosphate  (cytosol)
   Genes: WP_016451800.1 or WP_016451799.1

46. 3-Methylsalicylaldehyde: NAD+ Oxidoreductase
   Water + 2-Hydroxy-3-methylbenzaldehyde + Nicotinamide adenine dinucleotide ⇌ 3-Methylsalicylate + 2 proton + Nicotinamide adenine dinucleotide - reduced  (cytosol)
   Genes: WP_016447765.1 or HMPREF9702_RS02735

47. narbomycin,reduced ferredoxin:oxygen oxidoreductase (pikromycin-forming)
   proton + Nicotinamide adenine dinucleotide phosphate - reduced + Narbomycin + O2 → Water + Nicotinamide adenine dinucleotide phosphate + Pikromycin  (cytosol)
   Genes: WP_016446365.1

48. 1-Naphthaldehyde: NAD+ Oxidoreductase
   1-Naphthaldehyde + Water + Nicotinamide adenine dinucleotide ⇌ alpha-Naphthoic acid + 2 proton + Nicotinamide adenine dinucleotide - reduced  (cytosol)
   Genes: WP_016447765.1 or HMPREF9702_RS02735

49. 2-Naphthaldehyde: NAD+ Oxidoreductase
   2-Naphthaldehyde + Water + Nicotinamide adenine dinucleotide ⇌ beta-Naphthoic acid + 2 proton + Nicotinamide adenine dinucleotide - reduced  (cytosol)
   Genes: HMPREF9702_RS02735 or WP_016447765.1

50. 6-Oxo-2-hydroxy-7-(4-chlorophenyl)-3,8,8-trichloroocta-2E,4E,7E-trienoate hydrolase
   6-Oxo-2-hydroxy-7-(4-chlorophenyl)-3,8,8-trichloroocta-2E,4E,7E- trienoate + Water ⇌ 2-(4-Chlorophenyl)-3,3-dichloropropenoate + proton + 2-Hydroxy-3-chloropenta-2,4-dienoate  (cytosol)
   Genes: WP_016452700.1

51. Penicillin hydrolase
   Water + Penicillin ⇌ proton + Penicilloic acid  (cytosol)
   Genes: HMPREF9702_RS12425 or HMPREF9702_RS06540 or HMPREF9702_RS11030

52. Pentanamide amidohydrolase
   Water + Pentanamide ⇌ Valeric Acid + Ammonium  (cytosol)
   Genes: WP_016454389.1 or WP_016452460.1 or HMPREF9702_RS26145

53. Penicillin G Hydrolase
   Water + Penicillin G → Benzylpenicilloic acid + proton  (cytosol)
   Genes: HMPREF9702_RS11030 or HMPREF9702_RS06540 or HMPREF9702_RS12425

54. Paraoxon Hydrolase
   Water + Paraoxon ⇌ 4-nitrophenolate + Diethylphosphoric acid + proton  (cytosol)
   Genes: WP_016453933.1 or HMPREF9702_RS11790

55. Parathion Hydrolase
   Water + Parathion ⇌ 4-nitrophenolate + Diethylthiophosphoric acid + proton  (cytosol)
   Genes: WP_016453933.1 or HMPREF9702_RS11790

56. 2-phenyl-1,3-propanediol monocarbamate:NAD+ oxidoreductase
   2-Phenyl-1,3-propanediol monocarbamate + Nicotinamide adenine dinucleotide ⇌ 3-Carbamoyl-2-phenylpropionaldehyde + proton + Nicotinamide adenine dinucleotide - reduced  (cytosol)
   Genes: HMPREF9702_RS29920 or HMPREF9702_RS09295 or HMPREF9702_RS28930 or WP_016450258.1 or HMPREF9702_RS04545 or WP_017404918.1 or HMPREF9702_RS23960

57. Styrene-oxide isomerase
   Styrene oxide ⇌ phenylacetaldehyde  (cytosol)
   Genes: WP_013800507.1

58. tamoxifen,NADPH:oxygen oxidoreductase (N-oxide-forming)
   Nicotinamide adenine dinucleotide phosphate - reduced + O2 + Tamoxifen → Water + Nicotinamide adenine dinucleotide phosphate + Tamoxifen N-oxide  (cytosol)
   Genes: WP_016451799.1 or WP_016451800.1

59. trans-3-Chloro-2-propene-1-ol:NAD+ oxidoreductase
   Nicotinamide adenine dinucleotide + trans-3-Chloro-2-propene-1-ol ⇌ proton + Nicotinamide adenine dinucleotide - reduced + trans-3-Chloroallyl aldehyde  (cytosol)
   Genes: HMPREF9702_RS09295 or HMPREF9702_RS29920 or WP_017404918.1 or HMPREF9702_RS23960 or WP_016450258.1 or HMPREF9702_RS28930 or HMPREF9702_RS04545

60. Taxa-4(20),11-dien-5alpha-ol,NADPH:oxygen oxidoreductase
   proton + Nicotinamide adenine dinucleotide phosphate - reduced + O2 + Taxa-4(20),11(12)-dien-5alpha-ol → Water + Nicotinamide adenine dinucleotide phosphate + Taxa-4(20),11(12)-dien-5alpha,13alpha-diol  (cytosol)
   Genes: HMPREF9702_RS10695

61. 6-thioinosine 5-monophosphate:NAD+ oxidoreductase
   6-Thioinosine 5-monophosphate + Water + Nicotinamide adenine dinucleotide ⇌ 6-Thioxanthine 5-monophosphate + proton + Nicotinamide adenine dinucleotide - reduced  (cytosol)
   Genes: WP_013803023.1

62. ATP:viomycin O-phosphotransferase
   ATP + Viomycin ⇌ ADP + proton + O-Phosphoviomycin  (cytosol)
   Genes: HMPREF9702_RS04605 or HMPREF9702_RS30735 or WP_016447420.1 or WP_012203651.1

Genes: WP_016454669.1, WP_017404918.1, HMPREF9702_RS23960, HMPREF9702_RS28930, WP_016450258.1, HMPREF9702_RS04545, HMPREF9702_RS09295, HMPREF9702_RS29920, WP_016451547.1, WP_016451982.1, WP_034348612.1, WP_016451031.1, HMPREF9702_RS24095, WP_016454853.1, WP_016447765.1, HMPREF9702_RS02735, HMPREF9702_RS26675, HMPREF9702_RS28430, HMPREF9702_RS27190, WP_016452611.1, WP_016454728.1, WP_034347858.1, HMPREF9702_RS23135, HMPREF9702_RS16550, WP_026062280.1, HMPREF9702_RS29945, WP_016453018.1, HMPREF9702_RS07955, HMPREF9702_RS08145, WP_016445924.1, WP_016453470.1, WP_016452455.1, WP_016448529.1, WP_016451120.1, WP_016449084.1, WP_016451544.1, HMPREF9702_RS13220, HMPREF9702_RS12770, WP_016454397.1, HMPREF9702_RS18320, HMPREF9702_RS18245, HMPREF9702_RS27400, HMPREF9702_RS11030, HMPREF9702_RS06540, HMPREF9702_RS12425, WP_016452161.1, WP_016451799.1, WP_016451800.1, HMPREF9702_RS14865, WP_016445788.1, HMPREF9702_RS27375, WP_016452945.1, WP_016449259.1, HMPREF9702_RS05145, HMPREF9702_RS04365, HMPREF9702_RS27355, HMPREF9702_RS10920, WP_016452700.1, HMPREF9702_RS11785, WP_013803440.1, WP_016447488.1, WP_016446365.1, WP_016454389.1, WP_016452460.1, HMPREF9702_RS26145, WP_016453933.1, HMPREF9702_RS11790, WP_013800507.1, HMPREF9702_RS10695, WP_013803023.1, HMPREF9702_RS04605, HMPREF9702_RS30735, WP_016447420.1, WP_012203651.1